Organism: Streptococcus danieliae. Proteins placed by automatic annotation (unreviewed entries).

Sub-pathway: 5,6,7,8-tetrahydrofolate from 7,8-dihydrofolate
Step 1 of 1: dihydrofolate reductase (EC 1.5.1.3). Genes: HZY93_05340 (A0A7Z0LDR9)
  (6S)-5,6,7,8-tetrahydrofolate + NADP(+) = 7,8-dihydrofolate + NADPH + H(+) [RHEA:15009]

Pathway: tetrahydrofolate biosynthesis (cofactor biosynthesis) in Streptococcus danieliae.
